Urea degradation in Pseudovibrio denitrificans

Class: Nitrogen metabolism. Proteins placed by automatic annotation (unreviewed entries).

Sub-pathway: CO(2) and NH(3) from urea (urease route)
Step 1 of 1: urease (EC 3.5.1.5). Genes: ureA (SAMN05444141_101262, A0A1I6XK58), ureC (SAMN05444141_101260, A0A1I6XKY7), ureB (SAMN05444141_101261, A0A1I6XL11)
  urea + 2 H2O + H(+) = hydrogencarbonate + 2 NH4(+) [RHEA:20557]
